# Phenylalanine metabolism - Ruditapes philippinarum (Manila clam)
KEGG pathway rphi00360
Organism: Ruditapes philippinarum (Manila clam) (Eukaryotes > Animals > other Protostomes > Mollusks)
Derived from the reference map by orthology, which does not show that the pathway is active here.
Class: Metabolism > Amino acid metabolism

Reactions
  Phenylpyruvate <=> L-Phenylalanine. L-Phenylalanine + 2-Oxoglutarate <=> Phenylpyruvate + L-Glutamate (R00694, EC 2.6.1.1, 2.6.1.5). Catalysed by tyrosine aminotransferase: 132713482; aspartate aminotransferase, cytoplasmic: 132725025, 132753655; aspartate aminotransferase, mitochondrial: 132743486.
  Phenylpyruvate => 2-Hydroxyphenylacetate. Phenylpyruvate + Oxygen <=> 2-Hydroxyphenylacetate + CO2 (R01372, EC 1.13.11.27). Catalysed by 4-hydroxyphenylpyruvate dioxygenase: 132745677, 132747235.
  Phenylacetaldehyde <=> Phenylacetic acid. Phenylacetaldehyde + NAD+ + H2O <=> Phenylacetic acid + NADH + H+ (R02536, EC 1.2.1.5). Catalysed by aldehyde dehydrogenase (NAD(P)+): 132717047.
  Phenylacetaldehyde <=> Phenylacetic acid. Phenylacetaldehyde + NADP+ + H2O <=> Phenylacetic acid + NADPH + H+ (R02537, EC 1.2.1.5). Catalysed by aldehyde dehydrogenase (NAD(P)+): 132717047.
  Phenylpyruvate <=> 2-Hydroxy-3-phenylpropenoate (R01378, EC 5.3.2.1). Catalysed by phenylpyruvate tautomerase: 132719614, 132751650.
  L-Phenylalanine => Phenylpyruvate. L-Phenylalanine + H2O + Oxygen <=> Phenylpyruvate + Ammonia + Hydrogen peroxide (R00689, EC 1.4.3.2). Catalysed by L-amino-acid oxidase: 132732968, 132739731.
  2-Phenylacetamide => Phenylacetic acid. 2-Phenylacetamide + H2O <=> Phenylacetic acid + Ammonia (R02540, EC 3.5.1.4). Catalysed by amidase: 132738327, 132738391.
  L-Phenylalanine => trans-Cinnamate. L-Phenylalanine <=> trans-Cinnamate + Ammonia (R00697, EC 4.3.1.24). Catalysed by phenylalanine ammonia-lyase: 132719246, 132739082.
  L-Phenylalanine => Phenethylamine. L-Phenylalanine <=> Phenethylamine + CO2 (R00699, EC 4.1.1.28). Catalysed by aromatic-L-amino-acid/L-tryptophan decarboxylase: 132724169.
  Phenethylamine <=> Phenylacetaldehyde. Phenethylamine + Oxygen + H2O <=> Phenylacetaldehyde + Ammonia + Hydrogen peroxide (R02613, EC 1.4.3.21, 1.4.3.4). Catalysed by monoamine oxidase: 132716220, 132729115; primary-amine oxidase: 132729626, 132737519, 132737520, 132745290, 132748325.
  L-Phenylalanine => L-Tyrosine. Tetrahydrobiopterin + L-Phenylalanine + Oxygen <=> Dihydrobiopterin + L-Tyrosine + H2O (R01795, EC 1.14.16.1). Catalysed by phenylalanine-4-hydroxylase: 132760489.

Other genes on the map
  132744007: probable flavin-containing monoamine oxidase
  132744010: probable flavin-containing monoamine oxidase
